Leukotriene B4 biosynthesis in Eudyptes filholi

Class: Lipid metabolism. Proteins placed by automatic annotation (unreviewed entries).

Member: leukotriene-A4 hydrolase (EC 3.3.2.6). Genes: LTA4H (FQV13_0012864, A0A8K0FPG5)
  leukotriene A4 + H2O = leukotriene B4 [RHEA:22324]
